Adenosylcobalamin biosynthesis in Rheinheimera salexigens

Class: Cofactor biosynthesis. Proteins placed by automatic annotation (unreviewed entries).

Sub-pathway: adenosylcobalamin from cob(II)yrinate a,c-diamide
Step 2 of 7: corrinoid adenosyltransferase (EC 2.5.1.17). Genes: BI198_09365 (A0A1E7Q6E2)
  2 cob(II)yrinate a,c diamide + reduced [electron-transfer flavoprotein] + 2 ATP = 2 adenosylcob(III)yrinate a,c-diamide + 2 triphosphate + oxidized [electron-transfer flavoprotein] + 3 H(+) [RHEA:11528]
  2 cob(II)alamin + reduced [electron-transfer flavoprotein] + 2 ATP = 2 adenosylcob(III)alamin + 2 triphosphate + oxidized [electron-transfer flavoprotein] + 3 H(+) [RHEA:28671]

Sub-pathway: precorrin-2 from uroporphyrinogen III
Step 1 of 1: uroporphyrinogen-III C-methyltransferase (EC 2.1.1.107); precorrin-2 dehydrogenase (EC 1.3.1.76); sirohydrochlorin ferrochelatase (EC 4.99.1.4). Genes: cysG (BI198_01580, A0A1E7Q2Q4)
  uroporphyrinogen III + 2 S-adenosyl-L-methionine = precorrin-2 + 2 S-adenosyl-L-homocysteine + H(+) [RHEA:32459]
  precorrin-2 + NAD(+) = sirohydrochlorin + NADH + 2 H(+) [RHEA:15613]
  siroheme + 2 H(+) = sirohydrochlorin + Fe(2+) [RHEA:24360]

Not placed at a step:
Other members. Genes: BI198_14405 (A0A1E7Q8W0)
